CDP-diacylglycerol biosynthesis in Lentzea albidocapillata

Class: Phospholipid metabolism. Proteins placed by automatic annotation (unreviewed entries).

Sub-pathway: CDP-diacylglycerol from sn-glycerol 3-phosphate
Step 3 of 3: phosphatidate cytidylyltransferase (EC 2.7.7.41). Genes: SAMN05660733_03517 (A0A1W2E035)
  a 1,2-diacyl-sn-glycero-3-phosphate + CTP + H(+) = a CDP-1,2-diacyl-sn-glycerol + diphosphate [RHEA:16229]
